Drug metabolism - cytochrome P450 - Charadrius vociferus (killdeer)
KEGG pathway cvf00982
Organism: Charadrius vociferus (killdeer) (Eukaryotes > Animals > Birds > other Neoaves)
The steps and any description are KEGG's general ones. This genome's genes are matched to them by orthology.
Class: Metabolism > Xenobiotics biodegradation and metabolism

[Reactions]
  Morphine (BAN) => Morphine-3-glucuronide. Morphine + UDP-glucuronate <=> Morphine-3-glucuronide + UDP (R08262, EC 2.4.1.17). Catalysed by glucuronosyltransferase: 104282989, 104287145, 104287152, 104287154, 104287155.
  Morphine (BAN) => Morphine-6-glucuronide. Morphine + UDP-glucuronate <=> Morphine-6-glucuronide + UDP (R08263, EC 2.4.1.17). Catalysed by glucuronosyltransferase: 104282989, 104287145, 104287152, 104287154, 104287155.
  Codeine (USP) => Codeine-6-glucuronide. UDP-glucuronate + Codeine <=> UDP + Codeine-6-glucuronide (R08261, EC 2.4.1.17). Catalysed by glucuronosyltransferase: 104282989, 104287145, 104287152, 104287154, 104287155.
  Tamoxifen (INN) => Tamoxifen N-oxide. Tamoxifen + Oxygen + NADPH + H+ <=> Tamoxifen N-oxide + NADP+ + H2O (R08266, EC 1.14.13.8). Catalysed by dimethylaniline monooxygenase (N-oxide forming) / hypotaurine monooxygenase: 104293319, 104293320, FMO4 (104293402), 104293403, 104293404.
  Aldophosphamide => 4-Glutathionyl cyclophosphamide. Aldophosphamide + Glutathione <=> 4-Glutathionyl cyclophosphamide + H2O (R08280, EC 2.5.1.18). Catalysed by glutathione S-transferase: MGST2 (104292757), 104283383, MGST1 (104281624), 104283900, 104283901, 104283902, 104283903, MGST3 (104293334), 104293709, GSTT2 (104293710); prostaglandin-H2 D-isomerase / glutathione transferase: HPGDS (104284634); glutathione S-transferase kappa 1: GSTK1 (104293283).
  Aldophosphamide => Alcophosphamide. Aldophosphamide + NADH + H+ <=> Alcophosphamide + NAD+ (R08281, EC 1.1.1.1). Catalysed by S-(hydroxymethyl)glutathione dehydrogenase / alcohol dehydrogenase: ADH5 (104284657); alcohol dehydrogenase 1/7: 104284587, 104288875, 104288876.
  Aldophosphamide => Carboxyphosphamide. Aldophosphamide + NAD+ + H2O <=> Carboxyphosphamide + NADH + H+ (R08282, EC 1.2.1.5). Catalysed by aldehyde dehydrogenase (NAD(P)+): 104293649, 104293650.
  Aldophosphamide => Carboxyphosphamide. Aldophosphamide + NADP+ + H2O <=> Carboxyphosphamide + NADPH + H+ (R08283, EC 1.2.1.5). Catalysed by aldehyde dehydrogenase (NAD(P)+): 104293649, 104293650.
  2-Phenyl-1,3-propanediol monocarbamate => 3-Carbamoyl-2-phenylpropionaldehyde. 2-Phenyl-1,3-propanediol monocarbamate + NAD+ <=> 3-Carbamoyl-2-phenylpropionaldehyde + NADH + H+ (R08306, EC 1.1.1.1). Catalysed by S-(hydroxymethyl)glutathione dehydrogenase / alcohol dehydrogenase: ADH5; alcohol dehydrogenase 1/7: 104284587, 104288875, 104288876.
  3-Carbamoyl-2-phenylpropionaldehyde => 3-Carbamoyl-2-phenylpropionic acid. 3-Carbamoyl-2-phenylpropionaldehyde + NAD+ + H2O <=> 3-Carbamoyl-2-phenylpropionic acid + NADH + H+ (R08307, EC 1.2.1.5). Catalysed by aldehyde dehydrogenase (NAD(P)+): 104293649, 104293650.
  4-Hydroxy-5-phenyltetrahydro-1,3-oxazin-2-one => 5-Phenyl-1,3-oxazinane-2,4-dione. 4-Hydroxy-5-phenyltetrahydro-1,3-oxazin-2-one + NAD+ <=> 5-Phenyl-1,3-oxazinane-2,4-dione + NADH + H+ (R08310, EC 1.1.1.1). Catalysed by S-(hydroxymethyl)glutathione dehydrogenase / alcohol dehydrogenase: ADH5; alcohol dehydrogenase 1/7: 104284587, 104288875, 104288876.
  Didemethylcitalopram => Citalopram aldehyde. Didemethylcitalopram + H2O + Oxygen <=> Citalopram aldehyde + Ammonia + Hydrogen peroxide (R08348, EC 1.4.3.4). Catalysed by monoamine oxidase: 104293757, 104293764.
  Citalopram aldehyde => Citalopram propionic acid. Citalopram aldehyde + H2O + Oxygen <=> Citalopram propionic acid + Hydrogen peroxide (R08349, EC 1.2.3.1). Catalysed by aldehyde oxidase: AOX1 (104291037), 104291038.
  Demethylcitalopram => Citalopram aldehyde. Demethylcitalopram + Oxygen + H2O <=> Citalopram aldehyde + Methylamine + Hydrogen peroxide (R08347, EC 1.4.3.4). Catalysed by monoamine oxidase: 104293757, 104293764.
  Citalopram (USP/INN) => Citalopram aldehyde. Citalopram + Oxygen + H2O <=> Citalopram aldehyde + Dimethylamine + Hydrogen peroxide (R08346, EC 1.4.3.4). Catalysed by monoamine oxidase: 104293757, 104293764.

[Compounds on the reference map, across all species]
Acrolein; Morphine; Hydroxytamoxifen; Codeine; Chloroacetaldehyde; Carbamazepine; Ifosfamide; Lidocaine; Tamoxifen; Methadone; Valproic acid; Oxcarbazepine; 10-Hydroxycarbazepine; Dihydroxycarbazepine; Carbamazepine-10,11-epoxide; Felbamate; Citalopram; 4-Hydroxycyclophosphamide; 4-Ketocyclophosphamide; Aldophosphamide; Carboxyphosphamide; Phosphoramide mustard; Cyclophosphamide; Levomethadyl acetate; 2,6-Dimethylaniline; 4-Glutathionyl cyclophosphamide; Normorphine; alpha-Hydroxytamoxifen; Tamoxifen N-oxide; N-Desmethyltamoxifen; Endoxifen; N,N-Didesmethyltamoxifen; alpha-Hydroxy-N-desmethyltamoxifen; Dechloroethylcyclophosphamide; Alcophosphamide; Nornitrogen mustard; 4-Hydroxyifosfamide; 4-Ketoifosfamide; 2-Dechloroethylifosfamide; Aldoifosfamide; Carboxyifosfamide; Alcoifosfamide; Isophosphoramide mustard; 3-Hydroxylidocaine; Monoethylglycinexylidide; Glycinexylidide; 4-Hydroxy-2,6-dimethylaniline; 2-Amino-3-methylbenzoate; 3-Hydroxymonoethylglycinexylidide; Norcodeine; Codeine-6-glucuronide; Morphine-6-glucuronide; 2-Hydroxyfelbamate; p-Hydroxyfelbamate; 2-Phenyl-1,3-propanediol monocarbamate; 3-Carbamoyl-2-phenylpropionaldehyde; 3-Carbamoyl-2-phenylpropionic acid; Atropaldehyde; 4-Hydroxy-5-phenyltetrahydro-1,3-oxazin-2-one; 5-Phenyl-1,3-oxazinane-2,4-dione; 2-Hydroxycarbamazepine; 3-Hydroxycarbamazepine; 2,3-Dihydroxycarbamazepine; 2-Hydroxyiminostilbene; 2H-Dibenz[b,f]azepin-2-one; Carbamazepine-o-quinone; Citalopram N-oxide; Demethylcitalopram; Didemethylcitalopram; Citalopram propionic acid; Citalopram aldehyde; Morphine-3-glucuronide; 2-n-Propyl-4-pentenoic acid; 4-Hydroxyvalproic acid; 5-Hydroxyvalproic acid; 3-Hydroxyvalproic acid; 3-Oxovalproic acid; 2-n-Propyl-2-pentenoic acid; 2-n-Propyl-3-pentenoic acid; 2-n-Propyl-4-oxopentanoic acid; 2-Propyl-2,4-pentadienoic acid; 2-Propylsuccinic acid; 2-Propylglutaric acid; 2-Ethylidene-1,5-dimethyl-3,3-diphenylpyrrolidine; 2-Ethyl-5-methyl-3,3-diphenyl-1-pyrroline; L-alpha-Acetyl-N-normethadol; L-alpha-Acetyl-N,N-dinormethadol
